Fatty acid beta-oxidation in Tropicimonas sediminicola

Class: Lipid metabolism. Proteins placed by automatic annotation (unreviewed entries).

Member: 3-hydroxyacyl-CoA dehydrogenase (EC 1.1.1.35). Genes: SAMN05421757_11417 (A0A239M7C3)
  a (3S)-3-hydroxyacyl-CoA + NAD(+) = a 3-oxoacyl-CoA + NADH + H(+) [RHEA:22432]
Other members. Genes: SAMN05421757_101370 (A0A239CNG4)
